MapMan bin: Protein translocation > peroxisome > importomer translocation system
Species: Malus domestica
Database: MapMan bin assignment (PLAZA 5.0)
Identifier: 23.4.1
Parent bin: Protein translocation > peroxisome
Child terms with annotated genes: Protein translocation > peroxisome > importomer translocation system > cargo-receptor system (4); Protein translocation > peroxisome > importomer translocation system > cargo-receptor docking complex (6); Protein translocation > peroxisome > importomer translocation system > receptor monoubiquitination system (8); Protein translocation > peroxisome > importomer translocation system > receptor polyubiquitination system (4); Protein translocation > peroxisome > importomer translocation system > receptor export system (4)

Protein translocation > peroxisome > importomer translocation system > cargo-receptor system (4):
MD03G1045600, MD05G1300300, MD10G1279400, MD11G1047800

Protein translocation > peroxisome > importomer translocation system > cargo-receptor docking complex (6):
MD00G1127600 MD04G1046700 MD06G1174100 MD11G1101700 MD11G1105900 MD14G1180600

Protein translocation > peroxisome > importomer translocation system > receptor monoubiquitination system (8):
- MD00G1148800
- MD04G1231200
- MD08G1116800
- MD08G1214200
- MD09G1105000
- MD12G1249500
- MD15G1096300
- MD17G1092700

Protein translocation > peroxisome > importomer translocation system > receptor polyubiquitination system (4):
- MD08G1070400
- MD09G1208200
- MD15G1051800
- MD17G1189500

Protein translocation > peroxisome > importomer translocation system > receptor export system (4):
- MD05G1251500
- MD11G1301700
- MD03G1281900
- MD07G1305000
